trans-lycopene biosynthesis II (oxygenic phototrophs and green sulfur bacteria)

Organism: Oryza sativa japonica
Source: OryzaCyc PMN 17 (computationally predicted pathway/genome database)

Reactions in order:
1. 2 geranylgeranyl pyrophosphate => prephytoene pyrophosphate + pyrophosphate (EC 2.5.1.32; 2.5.1.32-RXN)
   no enzyme is linked to this step in the database
2. prephytoene pyrophosphate => 15-cis-phytoene + pyrophosphate (EC 2.5.1.32; RXNARA-8002)
   no enzyme is linked to this step in the database
3. 15-cis-phytoene + a plastoquinone => 15,9'-di-cis-phytofluene + a plastoquinol (RXN-12243)
   no enzyme is linked to this step in the database
4. 15,9'-di-cis-phytofluene + a plastoquinone => 9,15,9'-tri-cis-ζ-carotene + a plastoquinol (RXN-12244)
   no enzyme is linked to this step in the database
5. 9,15,9'-tri-cis-ζ-carotene <=> 9,9'-di-cis-ζ-carotene (EC 5.2.1.12; RXN-11354; spontaneous)
   enzyme: zeta-carotene isomerase, encoded by Os12g0405200
6. 9,9'-di-cis-ζ-carotene + ETR-Quinones => 7,9,9'-cis-neurosporene + ETR-Quinols (RXN-11356)
   no enzyme is linked to this step in the database
7. 7,9,9'-cis-neurosporene + ETR-Quinones => prolycopene + ETR-Quinols (RXN-11357)
   no enzyme is linked to this step in the database
8. prolycopene => all-trans-lycopene (EC 5.2.1.13; RXN-8042)
   enzyme: prolycopene isomerase, encoded by Os03g0841900, Os11g0572700

Genes (3): Os12g0405200, Os03g0841900, Os11g0572700

Identifier: PWY-6475
Pathway class: Lycopene Biosynthesis
Part of: superpathway of carotenoid biosynthesis in plants
Linked pathways: geranylgeranyl pyrophosphate -> geranylgeranyl pyrophosphate biosynthesis
References: PMID 15811329, 15557094, 20335404

Summary:
Supporting evidence for this pathway in Oryza sativa Japonica Group: This pathway is on the list of Common Viridiplantae Pathways (CVP) generated for the COMET project, which includes pathways that are thought to be present in all or most Viridiplantae species including algae. All UPP pathways are automatically imported into databases regardless of Pathologic predictions. Summary from MetaCyc: General Background All-trans-lycopene is a bright red carotenoid pigment and phytochemical found in many photosynthetic organisms, as well as some non-photosynthetic organisms. Its name is derived from the name of the tomato plant, Solanum lycopersicum, in which it is found in large amounts. All-trans-lycopene is an important intermediate in the biosynthesis of many carotenoids, which are responsible for pigmentation, photosynthesis, and photo-protection in plants, algae, and other organisms. The first committed step of carotenoid biosynthesis is the formation of 15-cis-phytoene. Two molecules of geranylgeranyl pyrophosphate (GGPP) are condensed to give prephytoene pyrophosphate, followed by rearrangement of the cyclopropylcarbinyl intermediate to 15-cis-phytoene. This conversion is catalyzed by EC 2.5.1.32. Different strategies exist among different organisms for the conversion of 15-cis-phytoene to all-trans-lycopene. In fungi and most non-oxygenic bacteria the pathway proceeds via exclusively all-trans isomers (see trans-lycopene biosynthesis I). In oxygenic phototrophs such as plants, algae and cyanobacteria, as well as green sulfur bacteria, the pathway proceeeds via different cis isomers, and the final conversion to all-trans occurs at the very end of the pathway, where prolycopene is converted to all-trans-lycopene (this pathway). It should be noted that exceptions do occur - for example, the cyanobacterium Gloeobacter violaceus utilizes the bacterial pathway [PMID 15811329]. About This Pathway In oxygenic phototrophs such as plants, algae and cyanobacteria, as well as in green sulfur bacteria, 15-cis-phytoene undergoes a series of four desaturation reactions leading to the formation of all-trans-lycopene via 9,15,9'-tri-cis-ζ-carotene, 9,9'-di-cis-ζ-carotene and prolycopene. To catalyze this transformation, plants and cyanobacteria require two phylogenetically related desaturases [EC 1.3.5.5 (PDS, crtP) and EC 1.3.5.6 (ZDS, crtQ)] and two isomerases [EC 5.2.1.12 (Z-ISO) and EC 5.2.1.13 (CRTISO, crtH)]. The first desaturase, 15-cis-phytoene desaturase (AT4G14210), removes two hydrogens and introduces trans double bonds at 11 and 11', along with a cis bond at the 9 and 9' double bond positions, producing 9,15,9'-tri-cis-ζ-carotene which is isomerized at the 15-cis double bond to 9,9'-di-cis-ζ-carotene by ζ-carotene isomerase (AT1G10830). The isomerization can occur spontaneously in light, but not in the dark. The second desaturase, ζ-carotene desaturase (AT3G04870), removes two hydrogens from 9,9'-di-cis-ζ-carotene, introducing cis double bonds at the 7 and 7' positions, leading to formation of conjugated cis double bonds at 7,9 and 7', 9'. Finally, the second isomerase, carotene isomerase (G-9408), isomerizes the cis double bonds at 7,9 and 7', 9', producing all-trans-lycopene [PMID 18948076, 20335404]. The accumulation of prolycopene in tangerine tomato mutants [PMID 15557094], as well as the biochemical activities tested for CRTISO and ZDS support the existence of this branch of the pathway [PMID 15557094, 18948076]. It should also be noted that there is no evidence for a Z-ISO gene in the genome of green sulfur bacteria. It is possible that this reaction occurs in these organisms strictly by photoisomerization [PMID 20335404]. Plants use oxidized plastoquinones as electron acceptors in the desaturation sequence.
